Organism: Zea mays
Source: MapMan bin assignment (MapMan store resource 537)

Genes assigned to this bin (2):
- atpI (ATP synthase CF0 A subunit)
- grmzm5g875287

MapMan bin: Photosynthesis > photophosphorylation > ATP synthase complex > membrane CF0 subcomplex > subunit a
Identifier: 1.1.9.1.1
Parent bin: Photosynthesis > photophosphorylation > ATP synthase complex > membrane CF0 subcomplex
